Protoheme biosynthesis in Desulfarculus baarsii DSM 2075

Class: Porphyrin-containing compound metabolism. Proteins placed by automatic annotation (unreviewed entries).

Member: siroheme decarboxylase (EC 4.1.1.111). Genes: Deba_0578 (E1QEG4), Deba_0788 (E1QF24)
  siroheme + 2 H(+) = 12,18-didecarboxysiroheme + 2 CO2 [RHEA:19093]
